Carbohydrates and related molecules in Leeuwenhoekiella marinoflava DSM 3653
Subsystem of EMBL GEMs Leeuwenhoekiella marinoflava DSM 3653, a genome-scale metabolic model of Leeuwenhoekiella marinoflava DSM 3653. It holds 5 reactions and 5 genes.
The model file names no subsystems; reactions are grouped by the subsystem or pathway that their identifiers have in BiGG, VMH, KEGG or MetaCyc, so a group may be only a fragment of its pathway.

1. Aldehyde dehydrogenase  propanal  NAD (ALDD3)
   H2O + NAD+ + Propanal → 2 H+ + NADH + Propionate (n-C3:0)  (cytosol)
   Genes: WP_073097877.1

2. Arabinose reductase (ARABRr), EC 1.1.1.2, 1.1.1.21
   L-Arabinose + H+ + NADPH ⇌ NADP+ + L Arabinitol  (cytosol)
   Genes: WP_073099434.1

3. Gluconokinase (GNKr), EC 2.7.1.12
   ATP + D Gluconate → 6-Phospho-D-gluconate + ADP + H+  (cytosol)

4. Alpha N arabinofuranosidase (LAAF)
   3 H2O + Alpha L Arabinan → 3 L-Arabinose  (extracellular space)
   Genes: WP_073096483.1 or WP_073099741.1

5. B phosphoglucomutase (PGMT_B), EC 5.4.2.6
   Beta D glucose 6 phosphate ⇌ Beta D Glucose 1 phosphate  (cytosol)
   Genes: WP_073100244.1

Genes: WP_073097877.1, WP_073099434.1, WP_073096483.1, WP_073099741.1, WP_073100244.1